Histidine metabolism - Methylobacterium terrae
KEGG pathway mtea00340
Organism: Methylobacterium terrae (Prokaryotes > Bacteria > Alphaproteobacteria > Methylobacterium)
The steps and any description are KEGG's general ones. This genome's genes are matched to them by orthology.
Class: Metabolism > Amino acid metabolism

## Histidine biosynthesis, PRPP => histidine (module M00026, complete in this genome)
1) 5-Phospho-alpha-D-ribose 1-diphosphate <=> 1-(5-Phospho-D-ribosyl)-ATP. 1-(5-Phospho-D-ribosyl)-ATP + Diphosphate <=> ATP + 5-Phospho-alpha-D-ribose 1-diphosphate (R01071, EC 2.4.2.17). Catalysed by ATP phosphoribosyltransferase: DK419_20670; ATP phosphoribosyltransferase regulatory subunit: DK419_20665.
2) 1-(5-Phospho-D-ribosyl)-ATP => Phosphoribosyl-AMP. 1-(5-Phospho-D-ribosyl)-ATP + H2O <=> Phosphoribosyl-AMP + Diphosphate (R04035, EC 3.6.1.31). Catalysed by phosphoribosyl-ATP pyrophosphohydrolase: DK419_11605.
3) Phosphoribosyl-AMP => 5-(5-Phospho-D-ribosylaminoformimino)-1-(5-phosphoribosyl)-imidazole-4-carboxamide. Phosphoribosyl-AMP + H2O <=> 5-(5-Phospho-D-ribosylaminoformimino)-1-(5-phosphoribosyl)-imidazole-4-carboxamide (R04037, EC 3.5.4.19). Catalysed by phosphoribosyl-AMP cyclohydrolase: DK419_23505.
4) 5-(5-Phospho-D-ribosylaminoformimino)-1-(5-phosphoribosyl)-imidazole-4-carboxamide <=> N-(5'-Phospho-D-1'-ribulosylformimino)-5-amino-1-(5''-phospho-D-ribosyl)-4-imidazolecarboxamide (R04640, EC 5.3.1.16). Catalysed by phosphoribosylformimino-5-aminoimidazole carboxamide ribotide isomerase: DK419_10815, DK419_11590.
5) N-(5'-Phospho-D-1'-ribulosylformimino)-5-amino-1-(5''-phospho-D-ribosyl)-4-imidazolecarboxamide => D-erythro-1-(Imidazol-4-yl)glycerol 3-phosphate. N-(5'-Phospho-D-1'-ribulosylformimino)-5-amino-1-(5''-phospho-D-ribosyl)-4-imidazolecarboxamide + L-Glutamine <=> D-erythro-1-(Imidazol-4-yl)glycerol 3-phosphate + 1-(5'-Phosphoribosyl)-5-amino-4-imidazolecarboxamide + L-Glutamate (R04558, EC 4.3.2.10). Catalysed by imidazole glycerol-phosphate synthase subunit HisF: DK419_11600; imidazole glycerol-phosphate synthase subunit HisH: DK419_11585.
6) D-erythro-1-(Imidazol-4-yl)glycerol 3-phosphate => 3-(Imidazol-4-yl)-2-oxopropyl phosphate. D-erythro-1-(Imidazol-4-yl)glycerol 3-phosphate <=> 3-(Imidazol-4-yl)-2-oxopropyl phosphate + H2O (R03457, EC 4.2.1.19). Catalysed by imidazoleglycerol-phosphate dehydratase: DK419_11575.
7) 3-(Imidazol-4-yl)-2-oxopropyl phosphate <=> L-Histidinol phosphate. L-Histidinol phosphate + 2-Oxoglutarate <=> 3-(Imidazol-4-yl)-2-oxopropyl phosphate + L-Glutamate (R03243, EC 2.6.1.9). Catalysed by histidinol-phosphate aminotransferase: DK419_22205.
8) L-Histidinol phosphate => L-Histidinol. L-Histidinol phosphate + H2O <=> L-Histidinol + Orthophosphate (R03013, EC 3.1.3.15). Catalysed by histidinol-phosphatase: hisN (DK419_03480).
9) L-Histidinol => L-Histidinal. L-Histidinol + NAD+ <=> L-Histidinal + NADH + H+ (R03012, EC 1.1.1.23). Catalysed by histidinol dehydrogenase: hisD (DK419_20615).
10) L-Histidinal => L-Histidine. L-Histidinal + H2O + NAD+ <=> L-Histidine + NADH + H+ (R01163, EC 1.1.1.23). Catalysed by histidinol dehydrogenase: hisD.

## Histidine degradation, histidine => N-formiminoglutamate => glutamate (module M00045, complete in this genome)
1) L-Histidine => Urocanate. L-Histidine <=> Urocanate + Ammonia (R01168, EC 4.3.1.3). Catalysed by histidine ammonia-lyase: hutH (DK419_07420).
2) Urocanate => 4-Imidazolone-5-propanoate. 4-Imidazolone-5-propanoate <=> Urocanate + H2O (R02914, EC 4.2.1.49). Catalysed by urocanate hydratase: DK419_09130.
3) 4-Imidazolone-5-propanoate => N-Formimino-L-glutamate. 4-Imidazolone-5-propanoate + H2O <=> N-Formimino-L-glutamate (R02288, EC 3.5.2.7). Catalysed by imidazolonepropionase: DK419_09125.
4) N-Formimino-L-glutamate => N-Formyl-L-glutamate. N-Formimino-L-glutamate + H2O <=> N-Formyl-L-glutamate + Ammonia (R02286, EC 3.5.3.13). Catalysed by formimidoylglutamate deiminase: DK419_09120.
5) N-Formyl-L-glutamate => L-Glutamate. N-Formyl-L-glutamate + H2O <=> Formate + L-Glutamate (R00525, EC 3.5.1.68). Catalysed by N-formylglutamate deformylase: hutG (DK419_07415).

## Further reactions
- L-Glutamate + L-Cysteine => gamma-L-Glutamyl-L-cysteine. ATP + L-Glutamate + L-Cysteine <=> ADP + Orthophosphate + gamma-L-Glutamyl-L-cysteine (R00894, EC 6.3.2.2). Catalysed by glutamate---cysteine ligase: DK419_09075.
- L-Histidine => Hercynine. L-Histidine + 3 S-Adenosyl-L-methionine + H+ <=> Hercynine + 3 S-Adenosyl-L-homocysteine (R01169, EC 2.1.1.44). Catalysed by L-histidine Nalpha-methyltransferase: egtD (DK419_18810).
- Imidazole-4-acetaldehyde => Imidazole-4-acetate. Imidazole-4-acetaldehyde + NAD+ + H2O <=> Imidazole-4-acetate + NADH + H+ (R04065, EC 1.2.1.3). Catalysed by aldehyde dehydrogenase (NAD+): DK419_03720, DK419_03795, DK419_23765.
- N-Methylhistamine => Methylimidazole acetaldehyde. N-Methylhistamine + H2O + Oxygen <=> Methylimidazole acetaldehyde + Ammonia + Hydrogen peroxide (R04674, EC 1.4.3.4). Catalysed by monoamine oxidase: DK419_23105.

## Modules complete in this genome
- Histidine biosynthesis, PRPP => histidine (M00026)
- Histidine degradation, histidine => N-formiminoglutamate => glutamate (M00045)
